AGORA2 Eubacterium sp 3 1 31: Pyruvate metabolism
Organism: Eubacterium sp 3 1 31
16 reactions and 24 genes.

- Aminoacetaldehyde + H2O + NAD+ <-> Glycine + 2 H+ + NADH in the cytosol. aldehyde dehydrogenase (aminoacetaldehyde, nad[c]) (EC 1.2.1.3), encoded by HMPREF0984_RS02655.
- Acetate + ATP <-> Acetyl phosphate + ADP in the cytosol. acetate kinase (EC 2.7.2.1), encoded by HMPREF0984_RS05815.
- Acetyl-CoA + phosphate <-> Acetyl phosphate + CoA in the cytosol. phosphotransacetylase (EC 2.3.1.8), encoded by HMPREF0984_RS11210 or HMPREF0984_RS10085.
- D-Glyceraldehyde + H+ + NADH <-> Glycerol + NAD+ in the cytosol. alcohol dehydrogenase (glycerol) (EC 1.1.1.1), encoded by HMPREF0984_RS03005 or HMPREF0984_RS14480.
- butanol + NAD+ <-> Butanal + H+ + NADH in the cytosol. alcohol dehydrogenase (butanol) (EC 1.1.1.-), encoded by HMPREF0984_RS06870 and unknown gene.
- 2 Ferricytochrome c + D-lactate -> 2 Ferrocytochrome C + 2 H+ + Pyruvate in the cytosol. D-Lactate dehydrogenase irreversible (EC 1.1.2.4, 1.1.2.5), encoded by HMPREF0984_RS05705.
- D-lactate + NAD+ <-> H+ + NADH + Pyruvate in the cytosol. D-Lactate Dehydrogenase (EC 1.1.1.28), encoded by HMPREF0984_RS05705.
- CoA + Pyruvate -> Acetyl-CoA + Formate in the cytosol. pyruvate formate lyase (EC 2.3.1.54), encoded by (HMPREF0984_RS06250 or HMPREF0984_RS08705 or HMPREF0984_RS02195 or HMPREF0984_RS08490 or HMPREF0984_RS03210) or (HMPREF0984_RS03215 or HMPREF0984_RS08700 or HMPREF0984_RS06245 or HMPREF0984_RS08485).
- Acetyl-CoA + Carboxybiotin-carboxyl-carrier protein -> Holocarboxylase (biotin covalent bound to Lys residue of apoC) + Malonyl-CoA in the cytosol. Acetyl-CoA:carbon-dioxide ligase (ADP-forming) (EC 6.4.1.2), encoded by HMPREF0984_RS01710 and HMPREF0984_RS01715.
- Acetyl-CoA + CO2 + Reduced ferredoxin <-> CoA + Oxidized ferredoxin + H+ + Pyruvate in the cytosol. Pyruvate-flavodoxin oxidoreductase (EC 1.2.7.-) (EC 1.2.7.1), encoded by HMPREF0984_RS01615.
- D-lactate + Ubiquinone-8 -> Pyruvate + Ubiquinol-8 in the cytosol. D-lactate dehydrogenase (EC 1.1.2.4), encoded by HMPREF0984_RS05705.
- Reduced glutathione + methylglyoxal -> (R)-S-lactoylglutathionate(1-) in the cytosol. Lactoylglutathione Lyase (EC 4.4.1.5), encoded by HMPREF0984_RS12260.
- 2 Ferricytochrome c + L-lactate -> 2 Ferrocytochrome C + 2 H+ + Pyruvate in the cytosol. L-Lactate dehydrogenase, irreversible, encoded by HMPREF0984_RS08635 or HMPREF0984_RS01860.
- L-lactate + Ubiquinone-8 -> Pyruvate + Ubiquinol-8 in the cytosol. L-Lactate dehydrogenase (ubiquinone) (EC 1.1.2.3), encoded by HMPREF0984_RS01860 or HMPREF0984_RS08635.
- L-lactate + Menaquinone 8 -> Menaquinol 8 + Pyruvate in the cytosol. L-Lactate dehydrogenase (menaquinone) (EC 1.1.2.3), encoded by HMPREF0984_RS08635 or HMPREF0984_RS01860.
- L-malate + NADP+ -> CO2 + NADPH + Pyruvate in the cytosol. Malic Enzyme (NADP) (EC 1.1.1.40), encoded by HMPREF0984_RS02055.

Genes: HMPREF0984_RS02655, HMPREF0984_RS01710, HMPREF0984_RS01715, HMPREF0984_RS05815, HMPREF0984_RS03005, HMPREF0984_RS14480, HMPREF0984_RS06870, HMPREF0984_RS05705, HMPREF0984_RS12260, HMPREF0984_RS08635, HMPREF0984_RS01860, HMPREF0984_RS02055, HMPREF0984_RS06250, HMPREF0984_RS08705, HMPREF0984_RS02195, HMPREF0984_RS08490, HMPREF0984_RS03210, HMPREF0984_RS03215, HMPREF0984_RS08700, HMPREF0984_RS06245, HMPREF0984_RS08485, HMPREF0984_RS01615, HMPREF0984_RS11210, HMPREF0984_RS10085